Organism: Vigna angularis

Inferred computationally, by protein orthology, from the curated rice pathway; names of forms and residue numbers follow that pathway's proteins.

Steps, following the curated links (steps without a link are placed after those that make their inputs):

Reaction 1: Methionine adenosyltransferase
Equation: L-Met + ATP + H2O -> AdoMet + Pi + PPi
Compartment: cytosol
Catalysed by: Homologues of S-adenosylmethionine synthetase (LOC_OS05G04510.1), methionine adenosyltransferase activity (EC 2.5.1.6)
Where:
  L-Met = L-methionine zwitterion
  AdoMet = S-adenosyl-L-methionine zwitterion
  Homologues of S-adenosylmethionine synthetase (LOC_OS05G04510.1) = any of LOC108329317, LOC108325825, LR48_Vigan03g274200
Follows, from another pathway: 5-methyltetrahydropteroyltriglutamate--homocysteine S-methyltransferase
Leads to: step 2

Reaction 2: 1-aminocyclopropane-1-carboxylate synthase
Equation: AdoMet -> 5'-methylthioadenosine + 1-aminocyclopropane-1-carboxylate
Compartment: cytosol
Catalysed by: aminocyclopropane carboxylate synthetase, 1-aminocyclopropane-1-carboxylate synthase activity (EC 4.4.1.14)
Where:
  5'-methylthioadenosine = 5'-S-methyl-5'-thioadenosine
  1-aminocyclopropane-1-carboxylate = 1-aminocyclopropanecarboxylic acid
  aminocyclopropane carboxylate synthetase = any of Homologues of aminocyclopropane carboxylate synthase (LOC_OS04G48850.1), Homologues of aminocyclopropane carboxylase synthase (LOC_OS01G09700.1), Homologues of aminocyclopropane carboxylase synthase (LOC_OS03G51740.1)
  Homologues of aminocyclopropane carboxylate synthase (LOC_OS04G48850.1) = any of LOC108328137, LOC108347299
  Homologues of aminocyclopropane carboxylase synthase (LOC_OS01G09700.1) = any of LOC108346573, LOC108343970
  Homologues of aminocyclopropane carboxylase synthase (LOC_OS03G51740.1) = any of LOC108330524, LOC108341300, LOC108335566
Leads to: step 3
Leads on, in another pathway, to: 1-aminocyclopropane-1-carboxylate oxidase

Reaction 3: Methylthioadenosine nucleosidase
Equation: 5'-methylthioadenosine + H2O -> 5-methylthioribose + Ade
Compartment: cytosol
Catalysed by: Homologues of MTA/SAH nucleosidase (LOC_OS06G02220.1), methylthioadenosine nucleosidase activity (EC 3.2.2.16)
Where:
  5-methylthioribose = S-methyl-5-thio-D-ribose
  Ade = adenine
  Homologues of MTA/SAH nucleosidase (LOC_OS06G02220.1) = any of LR48_Vigan04g246700, LR48_Vigan04g246800

Reaction 4: 5-methylthioribose-1-phosphate isomerase
Equation: 5-methylthioribose-1-phosphate -> 5-methylthioribulose-1-phosphate
Compartment: cytosol
Catalysed by: Homologues of methylthioribose-1-phosphate isomerase (LOC_OS11G11050.1), S-methyl-5-thioribose-1-phosphate isomerase activity (EC 5.3.1.23)
Where:
  5-methylthioribose-1-phosphate = S-methyl-5-thio-alpha-D-ribose 1-phosphate
  5-methylthioribulose-1-phosphate = S-methyl-5-thio-D-ribulose 1-phosphate
  Homologues of methylthioribose-1-phosphate isomerase (LOC_OS11G11050.1) = any of LR48_Vigan04g015400, LR48_Vigan04g016600

Members (14): LOC108325825, LOC108328137, LOC108329317, LOC108330524, LOC108335566, LOC108341300, LOC108343970, LOC108346573, LOC108347299, LR48_Vigan03g274200, LR48_Vigan04g015400, LR48_Vigan04g016600, LR48_Vigan04g246700, LR48_Vigan04g246800

Name of the pathway: Methionine salvage pathway
Plant Reactome R-VAN-1119624; GO: L-methionine salvage (GO:0071267)

Part of: Amino acid metabolism